One subsystem of 1931275.8 (emmamglass/ProbioticsAndWomensHealth), a genome-scale metabolic model of Neisseria dumasiana: 6 reactions and 11 genes.
The model file names no subsystems; reactions are grouped by the subsystem or pathway that their identifiers have in BiGG, VMH, KEGG or MetaCyc, so a group may be only a fragment of its pathway.
Gene identifiers with a prefix, such as nzo:SAMEA4504057_0372, appear to be sequence matches in KEGG and can belong to other species.

- UDP-N-acetylmuramoyl-L-alanyl-D-glutamyl-L-lysine + ATP + Ala-Ala ⇌ UDP-N-acetylmuramoyl-L-alanyl-D-glutamyl-L-lysyl-D-alanyl-D-alanine + ADP + Phosphate + H+ in the cytosol. Udp-N-Acetylmuramoyl-L-Alanyl-D-Glutamyl-L-Lysine:Alanyl-D-Alanine Ligase (Adp-Forming) (EC 6.3.2.10), encoded by nzo:SAMEA4504057_0372 or halk:CUU95_12670 or hmo:HM1_1592 or net:Neut_0908.
- Bactoprenyl diphosphate + H2O → Undecaprenylphosphate + Phosphate + 2 H+ in the cytosol. Undecaprenyl-diphosphate phosphohydrolase (EC 3.6.1.27), encoded by psed:DM292_00360 or tmai:FVE67_06405 or nzo:SAMEA4504057_2270 or thu:AC731_005945.
- UDPMurAc(oyl-L-Ala-D-gamma-Glu-L-Lys-D-Ala-D-Ala) + Undecaprenylphosphate ⇌ MurAc(oyl-L-Ala-D-gamma-Glu-L-Lys-D-Ala-D-Ala)-diphospho- undecaprenol + UMP in the cytosol. Udpmurac(Oyl-L-Ala-D-Gamma-Glu-L-Lys-D-Ala-D-Ala):Undecaprenyl-Phosphate Phospho-N-Acetylmuramoyl-Pentapeptide-Transferase (EC 2.7.8.13), encoded by nci:NCTC10296_00545.
- Undecaprenylphosphate + UDP-N-acetylmuramoyl-L-alanyl-D-glutamyl-6-carboxy-L-lysyl-D-alanyl- D-alanine ⇌ UMP + Undecaprenyl-diphospho-N-acetylmuramoyl-L-alanyl-D-glutamyl-meso-2-6-diaminopimeloyl-D-alanyl-D-alanine in the cytosol. Udp-N-Acetylmuramoyl-L-Alanyl-Gamma-D-Glutamyl-Meso-2,6-Diaminopimeloyl-D-Alanyl-D-Alanine:Undecaprenyl-Phosphate Phospho-N-Acetylmuramoyl-Pentapeptide-Transferase (EC 2.7.8.13), encoded by nci:NCTC10296_00545.
- Undecaprenyl-diphospho-N-acetylmuramoyl-L-alanyl-D-glutamyl-meso-2-6-diaminopimeloyl-D-alanyl-D-alanine + UDP-N-acetylglucosamine ⇌ Undecaprenyl-diphospho-N-acetylmuramoyl--N-acetylglucosamine-L-ala-D-glu-meso-2-6-diaminopimeloyl-D-ala-D-ala + UDP in the cytosol. Udp-N-Acetyl-D-Glucosamine:Undecaprenyl-Diphospho-N-Acetylmuramoyl-L-Alanyl-Gamma-D-Glutamyl-Meso-2,6-Diaminopimeloyl-D-Alanyl-D-Alanine 4-Beta-N-Acetylglucosaminlytransferase (EC 2.4.1.227), encoded by nzo:SAMEA4504057_0382 or lxy:O159_16300.
- MurAc(oyl-L-Ala-D-gamma-Glu-L-Lys-D-Ala-D-Ala)-diphospho- undecaprenol + UDP-N-acetylglucosamine ⇌ Undecaprenyl-diphospho-N-acetylmuramoyl-(N-acetylglucosamine)-L-alanyl-gamma-D-glutamyl-L-lysyl-D-alanyl-D-alanine + UDP in the cytosol. Udp-N-Acetyl-D-Glucosamine:N-Acetyl-Alpha-D-Muramyl(Oyl-L-Ala-Gamma-D-Glu-L-Lys-D-Ala-D-Ala)-Diphosphoundecaprenol 4-Beta-N-Acetylglucosaminlytransferase (EC 2.4.1.227), encoded by nzo:SAMEA4504057_0382 or lxy:O159_16300.

Genes: nzo:SAMEA4504057_0372, halk:CUU95_12670, hmo:HM1_1592, net:Neut_0908, psed:DM292_00360, tmai:FVE67_06405, nzo:SAMEA4504057_2270, thu:AC731_005945, nzo:SAMEA4504057_0382, lxy:O159_16300, nci:NCTC10296_00545

Subsystem: Peptidoglycan biosynthesis